A KEGG organism pathway
Organism: Pseudomonas cimarronensis MAC6 (Prokaryotes > Bacteria > other Gammaproteobacteria > Pseudomonadales)
Derived from the reference map by orthology, which does not show that the pathway is active here.
Only part of this genome's gene assignments is listed here.

Reactions
  Acetyl-CoA <=> Acetoacetyl-CoA. 2 Acetyl-CoA <=> CoA + Acetoacetyl-CoA (R00238, EC 2.3.1.9). Catalysed by acetyl-CoA C-acetyltransferase: ACOCLD_07065.
  Pyruvate => (S)-2-Acetolactate. (S)-2-Acetolactate + CO2 <=> 2 Pyruvate (R00226, EC 2.2.1.6). Catalysed by acetolactate synthase I/III small subunit: ilvN (ACOCLD_17450).
  Crotonoyl-CoA <=> (S)-3-Hydroxybutanoyl-CoA. (S)-3-Hydroxybutanoyl-CoA <=> Crotonoyl-CoA + H2O (R03026, EC 4.2.1.17). Catalysed by 3-hydroxyacyl-CoA dehydrogenase / enoyl-CoA hydratase / 3-hydroxybutyryl-CoA epimerase / enoyl-CoA isomerase: fadB (ACOCLD_09745).
  (S)-3-Hydroxybutanoyl-CoA <=> Acetoacetyl-CoA. (S)-3-Hydroxybutanoyl-CoA + NAD+ <=> Acetoacetyl-CoA + NADH + H+ (R01975, EC 1.1.1.35). Catalysed by 3-hydroxyacyl-CoA dehydrogenase / enoyl-CoA hydratase / 3-hydroxybutyryl-CoA epimerase / enoyl-CoA isomerase: fadB.
  (S)-3-Hydroxybutanoyl-CoA <=> (R)-3-Hydroxybutanoyl-CoA (R03276, EC 5.1.2.3). Catalysed by 3-hydroxyacyl-CoA dehydrogenase / enoyl-CoA hydratase / 3-hydroxybutyryl-CoA epimerase / enoyl-CoA isomerase: fadB.

Name of this pathway: Butanoate metabolism - Pseudomonas cimarronensis MAC6
KEGG pathway pcim00650
Class: Metabolism > Carbohydrate metabolism
